Organism: Homo sapiens
Evidence: text mining, prediction, high-throughput screens or automatic expansion of pathway diagrams; not curated as such by hand

Text-mined or predicted regulation:
- ID4 (DNA-binding protein inhibitor ID-4) induces transcription of [this gene product] [ExTRI; PMID 21618216]
- SP1 (Transcription factor Sp1) induces transcription of [this gene product] [ExTRI; PMID 21618216]
- Transcription factors without a cited paper, each regulates transcription of [this gene product]: GATA2 [ENCODE]

Target: hsa-miR-335
Identifier: MIMAT0000765